# Chromatin organisation > post-translational histone modification > histone acetylation > NuA4 histone acetyltransferase complex > Piccolo module > methylation reader component ING1

Organism: Lotus japonicus
Source: MapMan bin assignment (MapMan store resource 543)

Genes assigned to this bin (2):
- lotjagi1g1v0642000
- lotjagi6g1v0011800

Identifier: 12.3.2.1.1.4
Parent bin: Chromatin organisation > post-translational histone modification > histone acetylation > NuA4 histone acetyltransferase complex > Piccolo module
